7,8-dihydroneopterin triphosphate biosynthesis in Flammeovirga pacifica

Class: Cofactor biosynthesis. Proteins placed by automatic annotation (unreviewed entries).

Sub-pathway: 7,8-dihydroneopterin triphosphate from GTP
Step 1 of 1: GTP cyclohydrolase I (EC 3.5.4.16). Genes: folE (NH26_17165, A0A1S1Z5M9)
  GTP + H2O = 7,8-dihydroneopterin 3'-triphosphate + formate + H(+) [RHEA:17473]
